L-histidine biosynthesis in Microbotryum saponariae

Class: Amino-acid biosynthesis. Proteins placed by automatic annotation (unreviewed entries).

Sub-pathway: L-histidine from 5-phospho-alpha-D-ribose 1-diphosphate
Step 1 of 9: ATP phosphoribosyltransferase (EC 2.4.2.17). Genes: BZ3500_MVSOF-1268-A1-R1_CHR10-1G02744 (A0A2X0M2S8)
  1-(5-phospho-beta-D-ribosyl)-ATP + diphosphate = 5-phospho-alpha-D-ribose 1-diphosphate + ATP [RHEA:18473]
Step 3 of 9: phosphoribosyl-AMP cyclohydrolase (EC 3.5.4.19); phosphoribosyl-ATP diphosphatase (EC 3.6.1.31); histidinol dehydrogenase (EC 1.1.1.23). Genes: BZ3500_MVSOF-1268-A1-R1_CHR6-3G08691 (A0A2X0LC79)
  1-(5-phospho-beta-D-ribosyl)-5'-AMP + H2O = 1-(5-phospho-beta-D-ribosyl)-5-[(5-phospho-beta-D-ribosylamino)methylideneamino]imidazole-4-carboxamide [RHEA:20049]
  1-(5-phospho-beta-D-ribosyl)-ATP + H2O = 1-(5-phospho-beta-D-ribosyl)-5'-AMP + diphosphate + H(+) [RHEA:22828]
  L-histidinol + 2 NAD(+) + H2O = L-histidine + 2 NADH + 3 H(+) [RHEA:20641]
Step 4 of 9: 1-(5-phosphoribosyl)-5-[(5-phosphoribosylamino)methylideneamino]imidazole-4-carboxamide isomerase (EC 5.3.1.16). Genes: BZ3500_MVSOF-1268-A1-R1_CHR3-2G06250 (A0A2X0LEK4)
  1-(5-phospho-beta-D-ribosyl)-5-[(5-phospho-beta-D-ribosylamino)methylideneamino]imidazole-4-carboxamide = 5-[(5-phospho-1-deoxy-D-ribulos-1-ylimino)methylamino]-1-(5-phospho-beta-D-ribosyl)imidazole-4-carboxamide [RHEA:15469]
Step 5 of 9: imidazole glycerol-phosphate synthase (EC 4.3.2.10); glutaminase (EC 3.5.1.2). Genes: BZ3500_MVSOF-1268-A1-R1_CHR6-3G08810 (A0A2X0LJY2)
  5-[(5-phospho-1-deoxy-D-ribulos-1-ylimino)methylamino]-1-(5-phospho-beta-D-ribosyl)imidazole-4-carboxamide + L-glutamine = D-erythro-1-(imidazol-4-yl)glycerol 3-phosphate + 5-amino-1-(5-phospho-beta-D-ribosyl)imidazole-4-carboxamide + L-glutamate + H(+) [RHEA:24793]
  L-glutamine + H2O = L-glutamate + NH4(+) [RHEA:15889]
Step 6 of 9: imidazoleglycerol-phosphate dehydratase (EC 4.2.1.19). Genes: BZ3500_MVSOF-1268-A1-R1_CHR4-1G06643 (A0A2X0LM86), BZ3500_MVSOF-1268-A1-R1_CHR6-1G08363 (A0A2X0NPC3)
  D-erythro-1-(imidazol-4-yl)glycerol 3-phosphate = 3-(imidazol-4-yl)-2-oxopropyl phosphate + H2O [RHEA:11040]
Step 8 of 9: histidinol-phosphatase (EC 3.1.3.15). Genes: BZ3500_MVSOF-1268-A1-R1_CHR2-1G04379 (A0A2X0L714)
  L-histidinol phosphate + H2O = L-histidinol + phosphate [RHEA:14465]
